Organism: Brevibacterium mcbrellneri ATCC 49030. Proteins placed by automatic annotation (unreviewed entries).

Sub-pathway: UMP from uracil
Step 1 of 1: uracil phosphoribosyltransferase (EC 2.4.2.9). Genes: upp (HMPREF0183_1165, D4YMK5)
  UMP + diphosphate = 5-phospho-alpha-D-ribose 1-diphosphate + uracil [RHEA:13017]

Sub-pathway: UMP from uridine
Step 1 of 1: uridine/cytidine kinase (EC 2.7.1.48). Genes: udk (HMPREF0183_0590, D4YKY0)
  cytidine + ATP = CMP + ADP + H(+) [RHEA:24674]
  uridine + ATP = UMP + ADP + H(+) [RHEA:16825]

Pathway: UMP biosynthesis via salvage pathway (pyrimidine metabolism) in Brevibacterium mcbrellneri ATCC 49030.
